Prupe.4G061400 targets (part 1 of 3)
Prunus persica, PlantRegMap

Method: promoter scan with the factor's binding motif, no further support

Genes with the motif in their promoter (3970):
Prupe.1G001100, Prupe.1G001300, Prupe.1G002100, Prupe.1G003100, Prupe.1G003600, Prupe.1G004100, Prupe.1G004400, Prupe.1G004900, Prupe.1G007000, Prupe.1G007700, Prupe.1G008100, Prupe.1G009000, Prupe.1G009100, Prupe.1G009500, Prupe.1G009600, Prupe.1G010300, Prupe.1G010400, Prupe.1G010500, Prupe.1G010600, Prupe.1G011200, Prupe.1G013000, Prupe.1G013100, Prupe.1G016200, Prupe.1G017700, Prupe.1G018100,
Prupe.1G018300, Prupe.1G019100, Prupe.1G020000, Prupe.1G020600, Prupe.1G021100, Prupe.1G022000, Prupe.1G023000, Prupe.1G023800, Prupe.1G024500, Prupe.1G025100, Prupe.1G026300, Prupe.1G027400, Prupe.1G027500, Prupe.1G027700, Prupe.1G028000, Prupe.1G029300, Prupe.1G030800, Prupe.1G031300, Prupe.1G031400, Prupe.1G031500, Prupe.1G031700, Prupe.1G032300, Prupe.1G033000, Prupe.1G033500, Prupe.1G034300,
Prupe.1G034500, Prupe.1G034700, Prupe.1G034800, Prupe.1G035700, Prupe.1G036700, Prupe.1G036800, Prupe.1G039000, Prupe.1G039300, Prupe.1G040600, Prupe.1G040700, Prupe.1G040900, Prupe.1G041700, Prupe.1G042400, Prupe.1G042500, Prupe.1G042900, Prupe.1G043100, Prupe.1G043500, Prupe.1G045200, Prupe.1G045400, Prupe.1G045900, Prupe.1G046000, Prupe.1G046300, Prupe.1G046400, Prupe.1G046600, Prupe.1G048100,
Prupe.1G048800, Prupe.1G050200, Prupe.1G050400, Prupe.1G053300, Prupe.1G053700, Prupe.1G054000, Prupe.1G054200, Prupe.1G054700, Prupe.1G054900, Prupe.1G055300, Prupe.1G056000, Prupe.1G056800, Prupe.1G057400, Prupe.1G057600, Prupe.1G058300, Prupe.1G059200, Prupe.1G059900, Prupe.1G060300, Prupe.1G061900, Prupe.1G062000, Prupe.1G062200, Prupe.1G062800, Prupe.1G063300, Prupe.1G064400, Prupe.1G064500,
Prupe.1G065600, Prupe.1G065800, Prupe.1G066900, Prupe.1G068100, Prupe.1G068400, Prupe.1G068700, Prupe.1G068900, Prupe.1G069400, Prupe.1G069700, Prupe.1G070100, Prupe.1G071300, Prupe.1G071800, Prupe.1G071900, Prupe.1G072200, Prupe.1G072600, Prupe.1G072800, Prupe.1G074000, Prupe.1G074200, Prupe.1G075500, Prupe.1G076100, Prupe.1G076500, Prupe.1G078000, Prupe.1G078700, Prupe.1G079500, Prupe.1G079800,
Prupe.1G081400, Prupe.1G083400, Prupe.1G084200, Prupe.1G084700, Prupe.1G086100, Prupe.1G086300, Prupe.1G087700, Prupe.1G088500, Prupe.1G089100, Prupe.1G089300, Prupe.1G089400, Prupe.1G091600, Prupe.1G091700, Prupe.1G091800, Prupe.1G091900, Prupe.1G093200, Prupe.1G093500, Prupe.1G094000, Prupe.1G094300, Prupe.1G095600, Prupe.1G096200, Prupe.1G096800, Prupe.1G096900, Prupe.1G097900, Prupe.1G098100,
Prupe.1G099000, Prupe.1G099100, Prupe.1G101200, Prupe.1G102400, Prupe.1G102900, Prupe.1G103500, Prupe.1G103600, Prupe.1G103700, Prupe.1G105000, Prupe.1G106700, Prupe.1G106900, Prupe.1G107200, Prupe.1G107300, Prupe.1G107600, Prupe.1G108200, Prupe.1G108800, Prupe.1G109600, Prupe.1G110200, Prupe.1G111000, Prupe.1G111200, Prupe.1G111700, Prupe.1G112400, Prupe.1G112900, Prupe.1G113000, Prupe.1G114000,
Prupe.1G114400, Prupe.1G114900, Prupe.1G117500, Prupe.1G119500, Prupe.1G121000, Prupe.1G121300, Prupe.1G121600, Prupe.1G121900, Prupe.1G123400, Prupe.1G125000, Prupe.1G126600, Prupe.1G129300, Prupe.1G129400, Prupe.1G130700, Prupe.1G131100, Prupe.1G132500, Prupe.1G132800, Prupe.1G134100, Prupe.1G135100, Prupe.1G135300, Prupe.1G136100, Prupe.1G137700, Prupe.1G138000, Prupe.1G138500, Prupe.1G138700,
Prupe.1G139000, Prupe.1G139100, Prupe.1G139500, Prupe.1G139700, Prupe.1G140000, Prupe.1G140200, Prupe.1G140600, Prupe.1G141000, Prupe.1G141500, Prupe.1G142100, Prupe.1G142300, Prupe.1G142500, Prupe.1G143500, Prupe.1G144400, Prupe.1G144600, Prupe.1G144800, Prupe.1G145000, Prupe.1G145400, Prupe.1G145800, Prupe.1G145900, Prupe.1G147200, Prupe.1G147800, Prupe.1G147900, Prupe.1G148400, Prupe.1G149200,
Prupe.1G149400, Prupe.1G149900, Prupe.1G150000, Prupe.1G150300, Prupe.1G151400, Prupe.1G151500, Prupe.1G151900, Prupe.1G152000, Prupe.1G152800, Prupe.1G154400, Prupe.1G154700, Prupe.1G156600, Prupe.1G158800, Prupe.1G160000, Prupe.1G162500, Prupe.1G163000, Prupe.1G163100, Prupe.1G163800, Prupe.1G164000, Prupe.1G165300, Prupe.1G166300, Prupe.1G166400, Prupe.1G166600, Prupe.1G167100, Prupe.1G167200,
Prupe.1G167700, Prupe.1G167900, Prupe.1G168100, Prupe.1G170300, Prupe.1G170900, Prupe.1G171300, Prupe.1G172000, Prupe.1G172700, Prupe.1G172800, Prupe.1G173600, Prupe.1G174100, Prupe.1G174400, Prupe.1G174600, Prupe.1G175700, Prupe.1G176700, Prupe.1G177100, Prupe.1G178500, Prupe.1G178600, Prupe.1G178900, Prupe.1G179000, Prupe.1G179300, Prupe.1G179400, Prupe.1G179500, Prupe.1G180500, Prupe.1G181200,
Prupe.1G181300, Prupe.1G181500, Prupe.1G181800, Prupe.1G182200, Prupe.1G182400, Prupe.1G182500, Prupe.1G186300, Prupe.1G187000, Prupe.1G188800, Prupe.1G188900, Prupe.1G189300, Prupe.1G192000, Prupe.1G193600, Prupe.1G193800, Prupe.1G194100, Prupe.1G194400, Prupe.1G194500, Prupe.1G194700, Prupe.1G194900, Prupe.1G195300, Prupe.1G195400, Prupe.1G195800, Prupe.1G197100, Prupe.1G197900, Prupe.1G198200,
Prupe.1G198300, Prupe.1G199200, Prupe.1G200000, Prupe.1G201300, Prupe.1G201700, Prupe.1G201900, Prupe.1G202100, Prupe.1G203000, Prupe.1G203900, Prupe.1G204700, Prupe.1G204800, Prupe.1G206100, Prupe.1G206600, Prupe.1G206900, Prupe.1G207900, Prupe.1G209000, Prupe.1G209100, Prupe.1G209200, Prupe.1G209600, Prupe.1G209800, Prupe.1G210600, Prupe.1G211000, Prupe.1G211200, Prupe.1G211300, Prupe.1G212300,
Prupe.1G213900, Prupe.1G214800, Prupe.1G215300, Prupe.1G215900, Prupe.1G216100, Prupe.1G216900, Prupe.1G217000, Prupe.1G220000, Prupe.1G220200, Prupe.1G221400, Prupe.1G221600, Prupe.1G222000, Prupe.1G223900, Prupe.1G225800, Prupe.1G225900, Prupe.1G227000, Prupe.1G227200, Prupe.1G228000, Prupe.1G228700, Prupe.1G228900, Prupe.1G229800, Prupe.1G230200, Prupe.1G232400, Prupe.1G232700, Prupe.1G233500,
Prupe.1G234100, Prupe.1G234600, Prupe.1G234900, Prupe.1G235400, Prupe.1G236100, Prupe.1G236400, Prupe.1G236800, Prupe.1G237900, Prupe.1G238400, Prupe.1G238900, Prupe.1G239400, Prupe.1G239500, Prupe.1G240700, Prupe.1G241200, Prupe.1G242300, Prupe.1G242500, Prupe.1G243200, Prupe.1G243800, Prupe.1G245500, Prupe.1G246200, Prupe.1G246600, Prupe.1G247000, Prupe.1G247300, Prupe.1G247400, Prupe.1G247800,
Prupe.1G248500, Prupe.1G248700, Prupe.1G251400, Prupe.1G251500, Prupe.1G252500, Prupe.1G252800, Prupe.1G253000, Prupe.1G253800, Prupe.1G255100, Prupe.1G255300, Prupe.1G256200, Prupe.1G256300, Prupe.1G256600, Prupe.1G257100, Prupe.1G257600, Prupe.1G258400, Prupe.1G260300, Prupe.1G260400, Prupe.1G261600, Prupe.1G261700, Prupe.1G262000, Prupe.1G262100, Prupe.1G262400, Prupe.1G262500, Prupe.1G262800,
Prupe.1G263000, Prupe.1G263200, Prupe.1G264100, Prupe.1G265100, Prupe.1G265600, Prupe.1G265700, Prupe.1G267200, Prupe.1G268800, Prupe.1G269600, Prupe.1G270100, Prupe.1G270500, Prupe.1G271300, Prupe.1G272000, Prupe.1G272500, Prupe.1G272600, Prupe.1G273400, Prupe.1G274000, Prupe.1G275000, Prupe.1G275300, Prupe.1G275900, Prupe.1G276100, Prupe.1G276500, Prupe.1G276700, Prupe.1G277600, Prupe.1G278800,
Prupe.1G279100, Prupe.1G279400, Prupe.1G279500, Prupe.1G280700, Prupe.1G280800, Prupe.1G281000, Prupe.1G281600, Prupe.1G281900, Prupe.1G284900, Prupe.1G285700, Prupe.1G286000, Prupe.1G286300, Prupe.1G286500, Prupe.1G286700, Prupe.1G286800, Prupe.1G287500, Prupe.1G287700, Prupe.1G287900, Prupe.1G288100, Prupe.1G288600, Prupe.1G288700, Prupe.1G289200, Prupe.1G290100, Prupe.1G291300, Prupe.1G291600,
Prupe.1G291800, Prupe.1G292000, Prupe.1G293500, Prupe.1G293900, Prupe.1G294100, Prupe.1G294200, Prupe.1G295400, Prupe.1G295500, Prupe.1G298200, Prupe.1G298700, Prupe.1G299600, Prupe.1G300000, Prupe.1G301500, Prupe.1G302500, Prupe.1G303300, Prupe.1G304300, Prupe.1G307400, Prupe.1G307900, Prupe.1G308000, Prupe.1G308200, Prupe.1G311300, Prupe.1G311500, Prupe.1G311800, Prupe.1G312400, Prupe.1G313400,
Prupe.1G314000, Prupe.1G314400, Prupe.1G315900, Prupe.1G317300, Prupe.1G318600, Prupe.1G319900, Prupe.1G320900, Prupe.1G321000, Prupe.1G322300, Prupe.1G322900, Prupe.1G323100, Prupe.1G323200, Prupe.1G324400, Prupe.1G325200, Prupe.1G325300, Prupe.1G325700, Prupe.1G326200, Prupe.1G326600, Prupe.1G326800, Prupe.1G327800, Prupe.1G327900, Prupe.1G329200, Prupe.1G329700, Prupe.1G330300, Prupe.1G330700,
Prupe.1G331300, Prupe.1G331400, Prupe.1G332100, Prupe.1G333000, Prupe.1G333200, Prupe.1G333300, Prupe.1G333400, Prupe.1G333700, Prupe.1G333900, Prupe.1G334200, Prupe.1G334400, Prupe.1G334600, Prupe.1G335000, Prupe.1G335700, Prupe.1G336200, Prupe.1G336300, Prupe.1G336400, Prupe.1G338200, Prupe.1G338300, Prupe.1G339100, Prupe.1G339200, Prupe.1G339400, Prupe.1G339600, Prupe.1G339900, Prupe.1G341000,
Prupe.1G341400, Prupe.1G341500, Prupe.1G342700, Prupe.1G342900, Prupe.1G343000, Prupe.1G343200, Prupe.1G343700, Prupe.1G343900, Prupe.1G344400, Prupe.1G344700, Prupe.1G345200, Prupe.1G345900, Prupe.1G346100, Prupe.1G346600, Prupe.1G347400, Prupe.1G348100, Prupe.1G348500, Prupe.1G348600, Prupe.1G349200, Prupe.1G350100, Prupe.1G350400, Prupe.1G352000, Prupe.1G352400, Prupe.1G352500, Prupe.1G352900,
Prupe.1G353500, Prupe.1G353700, Prupe.1G353900, Prupe.1G354000, Prupe.1G355000, Prupe.1G355300, Prupe.1G356100, Prupe.1G356200, Prupe.1G356300, Prupe.1G358400, Prupe.1G359000, Prupe.1G359700, Prupe.1G363200, Prupe.1G363900, Prupe.1G364800, Prupe.1G365400, Prupe.1G366900, Prupe.1G367300, Prupe.1G367400, Prupe.1G368500, Prupe.1G369000, Prupe.1G369200, Prupe.1G369400, Prupe.1G370400, Prupe.1G371000,
Prupe.1G371200, Prupe.1G371400, Prupe.1G371500, Prupe.1G372300, Prupe.1G373700, Prupe.1G374000, Prupe.1G374100, Prupe.1G374800, Prupe.1G375200, Prupe.1G375300, Prupe.1G375900, Prupe.1G376400, Prupe.1G377400, Prupe.1G378300, Prupe.1G378500, Prupe.1G379000, Prupe.1G379600, Prupe.1G380500, Prupe.1G380700, Prupe.1G382100, Prupe.1G382300, Prupe.1G382800, Prupe.1G383600, Prupe.1G384500, Prupe.1G384700,
Prupe.1G386700, Prupe.1G387000, Prupe.1G387900, Prupe.1G388600, Prupe.1G389000, Prupe.1G390600, Prupe.1G393500, Prupe.1G393600, Prupe.1G394400, Prupe.1G394600, Prupe.1G394700, Prupe.1G395200, Prupe.1G395900, Prupe.1G396300, Prupe.1G396800, Prupe.1G396900, Prupe.1G397300, Prupe.1G398100, Prupe.1G398300, Prupe.1G399000, Prupe.1G400100, Prupe.1G401100, Prupe.1G403200, Prupe.1G403300, Prupe.1G403500,
Prupe.1G403600, Prupe.1G404200, Prupe.1G405500, Prupe.1G405800, Prupe.1G406400, Prupe.1G406900, Prupe.1G407500, Prupe.1G407600, Prupe.1G407700, Prupe.1G407900, Prupe.1G408300, Prupe.1G408400, Prupe.1G408500, Prupe.1G408600, Prupe.1G409700, Prupe.1G409800, Prupe.1G410900, Prupe.1G412000, Prupe.1G412600, Prupe.1G412700, Prupe.1G413900, Prupe.1G414000, Prupe.1G416000, Prupe.1G416100, Prupe.1G416500,
Prupe.1G416800, Prupe.1G418400, Prupe.1G418600, Prupe.1G419400, Prupe.1G419700, Prupe.1G420600, Prupe.1G420800, Prupe.1G421600, Prupe.1G422900, Prupe.1G423400, Prupe.1G423900, Prupe.1G424200, Prupe.1G425200, Prupe.1G425500, Prupe.1G426400, Prupe.1G426600, Prupe.1G428100, Prupe.1G428700, Prupe.1G429100, Prupe.1G429700, Prupe.1G430000, Prupe.1G430900, Prupe.1G431200, Prupe.1G431500, Prupe.1G431800,
Prupe.1G432500, Prupe.1G432900, Prupe.1G435200, Prupe.1G435300, Prupe.1G435500, Prupe.1G436100, Prupe.1G436900, Prupe.1G437900, Prupe.1G438500, Prupe.1G438600, Prupe.1G438700, Prupe.1G439200, Prupe.1G440300, Prupe.1G440900, Prupe.1G442500, Prupe.1G442800, Prupe.1G442900, Prupe.1G444400, Prupe.1G445000, Prupe.1G445400, Prupe.1G446200, Prupe.1G446400, Prupe.1G447100, Prupe.1G448000, Prupe.1G448100,
Prupe.1G449000, Prupe.1G450900, Prupe.1G451100, Prupe.1G451200, Prupe.1G452400, Prupe.1G452700, Prupe.1G452800, Prupe.1G452900, Prupe.1G453100, Prupe.1G453300, Prupe.1G454000, Prupe.1G454300, Prupe.1G454400, Prupe.1G455300, Prupe.1G457400, Prupe.1G457500, Prupe.1G458100, Prupe.1G458200, Prupe.1G458900, Prupe.1G459400, Prupe.1G460100, Prupe.1G460400, Prupe.1G460600, Prupe.1G460700, Prupe.1G461100,
Prupe.1G462800, Prupe.1G463700, Prupe.1G464600, Prupe.1G465400, Prupe.1G466600, Prupe.1G467000, Prupe.1G467500, Prupe.1G467900, Prupe.1G468300, Prupe.1G468500, Prupe.1G468800, Prupe.1G468900, Prupe.1G469000, Prupe.1G469600, Prupe.1G470500, Prupe.1G470600, Prupe.1G470700, Prupe.1G472400, Prupe.1G472600, Prupe.1G473100, Prupe.1G473300, Prupe.1G474600, Prupe.1G475100, Prupe.1G477000, Prupe.1G477500,
Prupe.1G478800, Prupe.1G480400, Prupe.1G480500, Prupe.1G481900, Prupe.1G482400, Prupe.1G482800, Prupe.1G483000, Prupe.1G483300, Prupe.1G483500, Prupe.1G483900, Prupe.1G484400, Prupe.1G484800, Prupe.1G485100, Prupe.1G486800, Prupe.1G487300, Prupe.1G487900, Prupe.1G488200, Prupe.1G488300, Prupe.1G488500, Prupe.1G488800, Prupe.1G489300, Prupe.1G489400, Prupe.1G489700, Prupe.1G489800, Prupe.1G490500,
Prupe.1G490900, Prupe.1G492200, Prupe.1G492600, Prupe.1G493100, Prupe.1G493200, Prupe.1G493400, Prupe.1G494900, Prupe.1G497200, Prupe.1G499300, Prupe.1G501200, Prupe.1G501900, Prupe.1G502100, Prupe.1G503000, Prupe.1G503200, Prupe.1G503600, Prupe.1G504100, Prupe.1G504200, Prupe.1G504300, Prupe.1G505100, Prupe.1G505400, Prupe.1G505500, Prupe.1G506300, Prupe.1G507200, Prupe.1G507600, Prupe.1G507800,
Prupe.1G508000, Prupe.1G511000, Prupe.1G511200, Prupe.1G511400, Prupe.1G512200, Prupe.1G513700, Prupe.1G514600, Prupe.1G516800, Prupe.1G517700, Prupe.1G520300, Prupe.1G522900, Prupe.1G523000, Prupe.1G523700, Prupe.1G526000, Prupe.1G526100, Prupe.1G527100, Prupe.1G528300, Prupe.1G528500, Prupe.1G528600, Prupe.1G528800, Prupe.1G529400, Prupe.1G530700, Prupe.1G530800, Prupe.1G530900, Prupe.1G531300,
Prupe.1G531500, Prupe.1G531800, Prupe.1G532100, Prupe.1G532600, Prupe.1G533300, Prupe.1G533700, Prupe.1G534000, Prupe.1G534400, Prupe.1G534500, Prupe.1G534800, Prupe.1G534900, Prupe.1G535000, Prupe.1G535100, Prupe.1G535500, Prupe.1G536800, Prupe.1G537300, Prupe.1G537500, Prupe.1G538200, Prupe.1G538300, Prupe.1G538700, Prupe.1G538900, Prupe.1G539000, Prupe.1G539600, Prupe.1G539800, Prupe.1G540000,
Prupe.1G543900, Prupe.1G544600, Prupe.1G545500, Prupe.1G547000, Prupe.1G547100, Prupe.1G547200, Prupe.1G547500, Prupe.1G549000, Prupe.1G549400, Prupe.1G549500, Prupe.1G549700, Prupe.1G549800, Prupe.1G550000, Prupe.1G551100, Prupe.1G551400, Prupe.1G551700, Prupe.1G551900, Prupe.1G552200, Prupe.1G552800, Prupe.1G553400, Prupe.1G553700, Prupe.1G554300, Prupe.1G554400, Prupe.1G554600, Prupe.1G555800,
Prupe.1G556000, Prupe.1G556100, Prupe.1G556700, Prupe.1G556900, Prupe.1G557800, Prupe.1G557900, Prupe.1G558000, Prupe.1G558900, Prupe.1G559300, Prupe.1G559900, Prupe.1G560000, Prupe.1G560200, Prupe.1G561600, Prupe.1G561700, Prupe.1G562800, Prupe.1G563000, Prupe.1G563100, Prupe.1G563300, Prupe.1G564400, Prupe.1G565300, Prupe.1G565900, Prupe.1G568000, Prupe.1G569200, Prupe.1G570000, Prupe.1G570600,
Prupe.1G570900, Prupe.1G571100, Prupe.1G572200, Prupe.1G572300, Prupe.1G572600, Prupe.1G572800, Prupe.1G573000, Prupe.1G573300, Prupe.1G575800, Prupe.1G577500, Prupe.1G577700, Prupe.1G578600, Prupe.1G581000, Prupe.1G581100, Prupe.1G581400, Prupe.1G582500, Prupe.1G582800, Prupe.1G583100, Prupe.1G583200, Prupe.1G586500, Prupe.1G586700, Prupe.1G587000, Prupe.1G587100, Prupe.1G587300, Prupe.1G588000,
Prupe.2G000300, Prupe.2G001300, Prupe.2G003900, Prupe.2G004400, Prupe.2G005500, Prupe.2G005800, Prupe.2G007100, Prupe.2G007200, Prupe.2G007800, Prupe.2G008800, Prupe.2G011600, Prupe.2G012100, Prupe.2G012200, Prupe.2G012500, Prupe.2G012700, Prupe.2G013000, Prupe.2G013600, Prupe.2G014500, Prupe.2G014600, Prupe.2G014900, Prupe.2G016100, Prupe.2G016600, Prupe.2G016700, Prupe.2G017500, Prupe.2G017900,
Prupe.2G018200, Prupe.2G018600, Prupe.2G019900, Prupe.2G020400, Prupe.2G022700, Prupe.2G025200, Prupe.2G025900, Prupe.2G027000, Prupe.2G027300, Prupe.2G027600, Prupe.2G027900, Prupe.2G028000, Prupe.2G028900, Prupe.2G030000, Prupe.2G031100, Prupe.2G032700, Prupe.2G034800, Prupe.2G034900, Prupe.2G035100, Prupe.2G035500, Prupe.2G036000, Prupe.2G036200, Prupe.2G036400, Prupe.2G036500, Prupe.2G037600,
Prupe.2G038100, Prupe.2G038300, Prupe.2G038500, Prupe.2G038800, Prupe.2G038900, Prupe.2G039800, Prupe.2G039900, Prupe.2G041000, Prupe.2G041500, Prupe.2G041700, Prupe.2G044200, Prupe.2G045700, Prupe.2G046600, Prupe.2G046900, Prupe.2G047100, Prupe.2G047700, Prupe.2G047800, Prupe.2G048800, Prupe.2G049000, Prupe.2G049300, Prupe.2G050500, Prupe.2G050900, Prupe.2G051500, Prupe.2G051600, Prupe.2G052700,
Prupe.2G053700, Prupe.2G053800, Prupe.2G054200, Prupe.2G054400, Prupe.2G055000, Prupe.2G055500, Prupe.2G056000, Prupe.2G057100, Prupe.2G058600, Prupe.2G058700, Prupe.2G059200, Prupe.2G060100, Prupe.2G061000, Prupe.2G061200, Prupe.2G062500, Prupe.2G063500, Prupe.2G064100, Prupe.2G065700, Prupe.2G067500, Prupe.2G067800, Prupe.2G068900, Prupe.2G069100, Prupe.2G069800, Prupe.2G070700, Prupe.2G070800,
Prupe.2G071300, Prupe.2G072400, Prupe.2G073300, Prupe.2G074500, Prupe.2G075900, Prupe.2G076300, Prupe.2G077300, Prupe.2G078900, Prupe.2G079000, Prupe.2G079300, Prupe.2G079400, Prupe.2G079700, Prupe.2G080300, Prupe.2G081900, Prupe.2G082100, Prupe.2G082600, Prupe.2G082700, Prupe.2G082800, Prupe.2G083500, Prupe.2G083700, Prupe.2G085400, Prupe.2G085600, Prupe.2G086600, Prupe.2G089400, Prupe.2G090100,
Prupe.2G090600, Prupe.2G090800, Prupe.2G091200, Prupe.2G091600, Prupe.2G091800, Prupe.2G091900, Prupe.2G092100, Prupe.2G092400, Prupe.2G092900, Prupe.2G095400, Prupe.2G095700, Prupe.2G097000, Prupe.2G099500, Prupe.2G099800, Prupe.2G100100, Prupe.2G100400, Prupe.2G100500, Prupe.2G102600, Prupe.2G102700, Prupe.2G102800, Prupe.2G103400, Prupe.2G104100, Prupe.2G104700, Prupe.2G105100, Prupe.2G105700,
Prupe.2G106000, Prupe.2G106600, Prupe.2G106800, Prupe.2G108000, Prupe.2G108200, Prupe.2G108500, Prupe.2G108900, Prupe.2G109400, Prupe.2G109600, Prupe.2G111200, Prupe.2G111300, Prupe.2G112000, Prupe.2G112200, Prupe.2G112900, Prupe.2G113500, Prupe.2G113900, Prupe.2G114000, Prupe.2G115700, Prupe.2G117000, Prupe.2G117100, Prupe.2G117900, Prupe.2G118600, Prupe.2G119400, Prupe.2G119700, Prupe.2G120100,
Prupe.2G120400, Prupe.2G120600, Prupe.2G121100, Prupe.2G121800, Prupe.2G122800, Prupe.2G123200, Prupe.2G123300, Prupe.2G123400, Prupe.2G123600, Prupe.2G124100, Prupe.2G124200, Prupe.2G125300, Prupe.2G126900, Prupe.2G127000, Prupe.2G127100, Prupe.2G127300, Prupe.2G127900, Prupe.2G128000, Prupe.2G128100, Prupe.2G129500, Prupe.2G130100, Prupe.2G130200, Prupe.2G130500, Prupe.2G130700, Prupe.2G131400,
Prupe.2G131500, Prupe.2G132400, Prupe.2G132700, Prupe.2G133600, Prupe.2G136200, Prupe.2G136900, Prupe.2G137000, Prupe.2G138200, Prupe.2G139100, Prupe.2G140200, Prupe.2G141400, Prupe.2G141500, Prupe.2G141700, Prupe.2G141900, Prupe.2G142000, Prupe.2G142200, Prupe.2G143200, Prupe.2G143700, Prupe.2G143800, Prupe.2G144800, Prupe.2G144900, Prupe.2G145700, Prupe.2G145900, Prupe.2G146500, Prupe.2G146800,
Prupe.2G146900, Prupe.2G147600, Prupe.2G147800, Prupe.2G148000, Prupe.2G148400, Prupe.2G149000, Prupe.2G149400, Prupe.2G151000, Prupe.2G151200, Prupe.2G151400, Prupe.2G151500, Prupe.2G151600, Prupe.2G152200, Prupe.2G153100, Prupe.2G153300, Prupe.2G153400, Prupe.2G153600, Prupe.2G154500, Prupe.2G155600, Prupe.2G155900, Prupe.2G156100, Prupe.2G157000, Prupe.2G157100, Prupe.2G157600, Prupe.2G162700,
Prupe.2G163900, Prupe.2G164200, Prupe.2G164400, Prupe.2G164600, Prupe.2G168600, Prupe.2G169400, Prupe.2G169500, Prupe.2G170100, Prupe.2G170800, Prupe.2G171000, Prupe.2G171200, Prupe.2G171300, Prupe.2G171700, Prupe.2G173100, Prupe.2G174700, Prupe.2G175100, Prupe.2G175200, Prupe.2G175300, Prupe.2G175700, Prupe.2G176000, Prupe.2G176400, Prupe.2G176600, Prupe.2G176700, Prupe.2G176800, Prupe.2G177200,
Prupe.2G177400, Prupe.2G177600, Prupe.2G178400, Prupe.2G178700, Prupe.2G179100, Prupe.2G179600, Prupe.2G179800, Prupe.2G180100, Prupe.2G180600, Prupe.2G180800, Prupe.2G181000, Prupe.2G181900, Prupe.2G182500, Prupe.2G182600, Prupe.2G184100, Prupe.2G184400, Prupe.2G184500, Prupe.2G184600, Prupe.2G185600, Prupe.2G186000, Prupe.2G186200, Prupe.2G188600, Prupe.2G188900, Prupe.2G190600, Prupe.2G191900,
Prupe.2G192200, Prupe.2G192600, Prupe.2G192900, Prupe.2G193000, Prupe.2G193400, Prupe.2G194200, Prupe.2G194400, Prupe.2G194800, Prupe.2G194900, Prupe.2G195600, Prupe.2G196500, Prupe.2G196700, Prupe.2G197300, Prupe.2G197600, Prupe.2G198600, Prupe.2G199100, Prupe.2G200000, Prupe.2G200900, Prupe.2G201600, Prupe.2G202000, Prupe.2G202200, Prupe.2G202400, Prupe.2G203500, Prupe.2G203800, Prupe.2G206500,
Prupe.2G206700, Prupe.2G206800, Prupe.2G208400, Prupe.2G209700, Prupe.2G209800, Prupe.2G209900, Prupe.2G210100, Prupe.2G210800, Prupe.2G211000, Prupe.2G211400, Prupe.2G211500, Prupe.2G212600, Prupe.2G212800, Prupe.2G212900, Prupe.2G213900, Prupe.2G214100, Prupe.2G214700, Prupe.2G214800, Prupe.2G215300, Prupe.2G215600, Prupe.2G215700, Prupe.2G216200, Prupe.2G216600, Prupe.2G216700, Prupe.2G217400,
Prupe.2G217800, Prupe.2G218100, Prupe.2G218200, Prupe.2G219500, Prupe.2G220700, Prupe.2G221000, Prupe.2G224500, Prupe.2G224900, Prupe.2G225400, Prupe.2G225500, Prupe.2G226000, Prupe.2G226500, Prupe.2G226900, Prupe.2G227100, Prupe.2G227700, Prupe.2G227900, Prupe.2G230600, Prupe.2G231800, Prupe.2G233200, Prupe.2G233400, Prupe.2G234100, Prupe.2G234500, Prupe.2G234600, Prupe.2G234900, Prupe.2G236100,
Prupe.2G236400, Prupe.2G236900, Prupe.2G237100, Prupe.2G237700, Prupe.2G237900, Prupe.2G238700, Prupe.2G240000, Prupe.2G241400, Prupe.2G241500, Prupe.2G241600, Prupe.2G241700, Prupe.2G242000, Prupe.2G244100, Prupe.2G244600, Prupe.2G244700, Prupe.2G244800, Prupe.2G245000, Prupe.2G245300, Prupe.2G245600, Prupe.2G245900, Prupe.2G246100, Prupe.2G246500, Prupe.2G247800, Prupe.2G248300, Prupe.2G248700
